# Nonribosomal peptide structures - Paraphotobacterium marinum
KEGG pathway pmai01054
Organism: Paraphotobacterium marinum (Prokaryotes > Bacteria > other Gammaproteobacteria > Paraphotobacterium)
The steps and any description are KEGG's general ones. This genome's genes are matched to them by orthology.
Class: Metabolism > Metabolism of terpenoids and polyketides

Genes:
CF386_08700: amino-acid racemase [K01779; EC 5.1.1.13]
CF386_10555: hypothetical protein [K01779; EC 5.1.1.13]

Compounds on the reference map, across all species:
L-Serine; Viomycin; Bleomycin B2; Microcystin LR; Gramicidin S; Pristinamycin IA; Mycosubtilin; Tyrocidine; Fengycin; Surfactin; Lichenysin D; Iturin A; Bacillomycin D; Syringomycin; Bacitracin A; Aminomalonyl-[acp]; Colibactin
